EMBL GEMs Thermonema rossianum DSM 10300: Nitrogen metabolism
Organism: Thermonema rossianum DSM 10300
5 reactions and 2 genes.
The model file names no subsystems; reactions are grouped by the subsystem or pathway that their identifiers have in BiGG, VMH, KEGG or MetaCyc, so a group may be only a fragment of its pathway.

1. Allantoinase (ALLTN), EC 3.5.2.5
   Allantoin + H2O -> Allantoate + H+  (cytosol)
   Genes: WP_038028261.1

2. GLYCL 2 (GLYCL_2), EC 2.1.2.10
   CO2 + 5,10-Methylenetetrahydrofolate + NADH + Ammonium -> Glycine + NAD+ + 5,6,7,8-Tetrahydrofolate  (cytosol)
   Genes: WP_038031337.1

3. Nitrite Reductase (Ubiquinole-8, periplasm) (NTRIR3pp)
   3 Ubiquinol-8 [cytosol] + 2 H+ [periplasm] + Nitrite [periplasm] -> 3 Ubiquinone-8 [cytosol] + 2 H2O [periplasm] + Ammonium [periplasm]

4. Nitrite Reductase (Menaquinole-8, periplasm) (NTRIR4pp)
   3 Menaquinol 8 [cytosol] + 2 H+ [periplasm] + Nitrite [periplasm] -> 3 Menaquinone 8 [cytosol] + 2 H2O [periplasm] + Ammonium [periplasm]

5. Ureidoglycolate hydrolase (UGLYCH), EC 3.5.3.19
   2 H+ + H2O + (-)-Ureidoglycolate -> CO2 + Glyoxylate + 2 Ammonium  (cytosol)